Pentose and glucuronate interconversion in Kaistia hirudinis

Class: Carbohydrate metabolism. Proteins placed by automatic annotation (unreviewed entries).

Member: mannonate dehydratase (EC 4.2.1.8). Genes: GGR25_001181 (A0A840AKL8), uxuA (GGR25_002314, A0A840APG2), GGR25_001365 (A0A840APJ4)
  D-mannonate = 2-dehydro-3-deoxy-D-gluconate + H2O [RHEA:20097]
